Organism: Salipiger abyssi. Proteins placed by automatic annotation (unreviewed entries).

Sub-pathway: 1,4-dihydroxy-2-naphthoate from chorismate
Step 6 of 7: 1,4-dihydroxy-2-naphthoyl-CoA synthase (EC 4.1.3.36). Genes: menB (Ga0080574_TMP175, A0A1P8UM92)
  2-succinylbenzoyl-CoA + H(+) = 1,4-dihydroxy-2-naphthoyl-CoA + H2O [RHEA:26562]

Pathway: 1,4-dihydroxy-2-naphthoate biosynthesis (quinol/quinone metabolism) in Salipiger abyssi.
